Organism: Zymoseptoria tritici ST99CH_3D7. Proteins placed by automatic annotation (unreviewed entries).

Member: sphingolipid 4-desaturase (EC 1.14.19.17). Genes: ZT3D7_G10891 (A0A1X7S7R8)
  an N-acylsphinganine + 2 Fe(II)-[cytochrome b5] + O2 + 2 H(+) = an N-acylsphing-4-enine + 2 Fe(III)-[cytochrome b5] + 2 H2O [RHEA:46544]
Other members. Genes: ZT3D7_G4928 (A0A1X7RS28), ZT3D7_G6934 (A0A1X7RX56), ZT3D7_G8741 (A0A1X7S305)

Pathway: sphingolipid metabolism (lipid metabolism) in Zymoseptoria tritici ST99CH_3D7.
